Organism: Heligmosomoides polygyrus. Proteins placed by automatic annotation (unreviewed entries).

Member: 4-hydroxy-3-methoxy-5-polyprenylbenzoate decarboxylase (EC 4.1.1.130). Genes: A0A183F2N0
  a 4-hydroxy-3-methoxy-5-(all-trans-polyprenyl)benzoate + H(+) = a 2-methoxy-6-(all-trans-polyprenyl)phenol + CO2 [RHEA:81179]
Member: 4-hydroxy-3-polyprenylbenzoate 5-hydroxylase (EC 1.14.15.45); 2-methoxy-6-polyprenylphenol 4-hydroxylase (EC 1.14.15.46). Genes: A0A3P8AHG7
  a 4-hydroxy-3-(all-trans-polyprenyl)benzoate + 2 reduced [2Fe-2S]-[ferredoxin] + O2 + 2 H(+) = a 3,4-dihydroxy-5-(all-trans-polyprenyl)benzoate + 2 oxidized [2Fe-2S]-[ferredoxin] + H2O [RHEA:81195]
  a 2-methoxy-6-(all-trans-polyprenyl)phenol + 2 reduced [2Fe-2S]-[ferredoxin] + O2 + 2 H(+) = a 2-methoxy-6-(all-trans-polyprenyl)benzene-1,4-diol + 2 oxidized [2Fe-2S]-[ferredoxin] + H2O [RHEA:81183]

Pathway: ubiquinone biosynthesis (cofactor biosynthesis) in Heligmosomoides polygyrus.
